FasL/ CD95L signaling

Organism: Gallus gallus
Source: Reactome R-GGA-75157; GO: apoptotic signaling pathway (GO:0097190)

Inferred computationally, by protein orthology, from the curated human pathway; names of forms and residue numbers follow that pathway's proteins.

PMID: 7538907, 1713127, 2469768, 11048727

Parent pathway: Death Receptor Signaling

Steps in order:

Reaction 1: FASL binds FAS Receptor
Equation: FAS [plasma membrane] + FASLG(1-281) [extracellular region] => FASL:FAS Receptor monomer [plasma membrane]
Where:
  FASL:FAS Receptor monomer = complex of FAS, FASLG(1-281)
PMID: 7530336
Followed by: step 2

Reaction 2: Trimerization of the FASL:FAS receptor complex
Equation: 3 FASL:FAS Receptor monomer => FASL:FAS Receptor Trimer
Compartment: plasma membrane
Where:
  FASL:FAS Receptor Trimer = complex of 3 FASL:FAS Receptor monomer
PMID: 8521815
Followed by: step 3

Reaction 3: FasL:Fas binds FADD
Equation: FASL:FAS Receptor Trimer [plasma membrane] + 2 FADD [cytosol] => FASL:FAS Receptor Trimer:FADD [plasma membrane]
Where:
  FASL:FAS Receptor Trimer:FADD = complex of FASL:FAS Receptor Trimer, 2 FADD
PMID: 7536190
Followed by: step 4

Reaction 4: FASL:FAS Receptor Trimer:FADD complex binds pro-Caspase-8
Equation: FASL:FAS Receptor Trimer:FADD [plasma membrane] + CASP8(1-479) [cytosol] => FASL:FAS trimer:FADD:CASP8(1-479) [plasma membrane]
Where:
  FASL:FAS trimer:FADD:CASP8(1-479) = complex of FASL:FAS Receptor Trimer:FADD, CASP8(1-479)
PMID: 8681376
Leads on, in another pathway, to: FLIP(L) and procaspase-8 form heterodimer in FasL/CD95 signaling (in Regulation by c-FLIP); FLIP(L) and procaspase-8 form heterodimer (in CASP8 activity is inhibited); FAS-mediated dimerization of procaspase-8 (in Dimerization of procaspase-8); FLIP(S) and procaspase-8 form heterodimer (in CASP8 activity is inhibited)

Participating genes (4): CASP8, FADD, FAS, FASLG